Protein modification > phosphorylation > CAMK protein kinase superfamily > SNF1-related SnRK1 kinase complex > regulatory subunit beta
Lotus japonicus, MapMan bin assignment (PLAZA 5.0)

Identifier: 18.4.5.1.2
Parent bin: Protein modification > phosphorylation > CAMK protein kinase superfamily > SNF1-related SnRK1 kinase complex

Genes assigned to this bin (4):
Lj3g0022217, LjContig00564g0024500, LjContig00081g0009195, Lj6g0018645
